PKC-gamma calcium signaling in ataxia
Organism: Pan troglodytes. WikiPathways WP4760.
This pathway was inferred from Homo sapiens pathway WP4760.gpml (WP4760_r140525) with a 100.0% conversion rate.
Classified as: pyramidal neuron; altered calcium homeostasis pathway; neurodegenerative disease; hereditary ataxia; Purkinje cell

PKC-gamma calcium-signaling pathway in Ataxia. 
Upon ligand binding, the mGluR1 receptor is followed by activation of Gq causing PLC-mediated hydrolysis of PIP2 into IP3 and DAG. Binding of IP3 to the IP3R1 induces Ca²⁺ release from the endoplasmic reticulum to the cytoplasm. This step is controlled by CAR8, which can inhibit binding of IP3 to the IP3R1. Simultaneous binding of Ca²⁺ to PKC-gamma C2 domain and of DAG to the C1 domain of PKC-gamma  induce translocation of PKC-gamma to the plasma membrane. There, the pseudosubstrate is released from the kinase domain, allowing phosphorylation of downstream target proteins, including GRIA1. PKC exerts an inhibitory effect on TRPC3 channel either directly through phosphorylation or indirectly. 
A rise of the intracellular calcium concentration can also be mediated by the voltage-gated Ca²⁺ channel Cav2.1 or TRPC3. Conversely, PMCA2 can efficiently remove Ca²⁺ from the cytoplasm.

Mutations:
* mGluR1 - Ataxia
* CA8: Ataxia
* IP3R1: spinocerebellar ataxia type 1,2,3 / 15,16 / 29
* PRKCG: spinocerebellar ataxia type 14 
* CACNA1A: spinocerebellar ataxia type 6
* TRPC3: spinocerebellar ataxia type 41
* ATP2B2: Ataxia

This pathway is based on fig 1B from Shimobayashi and Kapfhammer.

How the pathway is wired:
- Na⁺ -- Na⁺ [cerebellar purkinje cell] (catalysed by (GRIA2, GRIA1 {P}, GRIA3, GRIA4))
- Ligands binds GRM1
- Ca²⁺ -- Ca²⁺ [cerebellar purkinje cell] (catalysed by CACNA1A)
- Ca²⁺ -- Ca²⁺ [cerebellar purkinje cell] (catalysed by TRPC3 {P})
- PIP2 [cerebellar purkinje cell] is converted to DAG [cerebellar purkinje cell] (catalysed by (PLCB1, PLCB2, PLCB3, PLCB4))
- PIP2 [cerebellar purkinje cell] is converted to IP3 [cerebellar purkinje cell] (catalysed by (PLCB1, PLCB2, PLCB3, PLCB4))
- DAG [cerebellar purkinje cell] binds PRKCG {P} [cerebellar purkinje cell]
- PRKCG {P} [cerebellar purkinje cell] leads to (GRIA2, GRIA1 {P}, GRIA3, GRIA4)
- PRKCG {P} [cerebellar purkinje cell] inhibits TRPC3 {P}
- IP3 [cerebellar purkinje cell] is converted to PI(3,4,5)P3 [cerebellar purkinje cell]
- IP3 [cerebellar purkinje cell] binds ITPR1 [cerebellar purkinje cell]
- PI(3,4,5)P3 [cerebellar purkinje cell] leads to PDK1 [cerebellar purkinje cell]
- PDK1 [cerebellar purkinje cell] leads to PRKCG {P} [cerebellar purkinje cell]
- Ca²⁺ [cerebellar purkinje cell] -- Ca²⁺ (catalysed by ATP2B2)
- Ca²⁺ [cerebellar purkinje cell] binds PRKCG {P} [cerebellar purkinje cell]
- Ca²⁺ [ER] -- Ca²⁺ [cerebellar purkinje cell] (catalysed by RYR3 [ER])
- Ca²⁺ [ER] -- Ca²⁺ [cerebellar purkinje cell] (catalysed by ITPR1 [cerebellar purkinje cell])

Also drawn, without a connecting line: (GNAQ, GNA11, GNA14, GNA15); HOMER3 [cerebellar purkinje cell]; CA8 [cerebellar purkinje cell]; Ca²⁺ [ER]

Members (22): GRIA2, HOMER3, RYR3, TRPC3, GNAQ, GRM1, GRIA1, CACNA1A, ITPR1, PLCB1, CA8, PRKCG, PDK1, PLCB2, PLCB3, PLCB4, GNA11, GNA14, GNA15, GRIA3, GRIA4, ATP2B2

Compounds: Ligands (CHEBI:52214), Na⁺ (CHEBI:29101), IP3 (HMDB0001498), PI(3,4,5)P3 (Wikidata Q3078767), Ca²⁺ (CHEBI:29108), DAG (CHEBI:18035), PIP2 (Wikidata Q3083814)

Diagram labels: Cerebellar Purkinje cell
References:
- Shimobayashi E et al. (2018) Calcium Signaling, PKC Gamma, IP3R1 and CAR8 Link Spinocerebellar Ataxias and Purkinje Cell Dendritic Development. Curr Neuropharmacol. PMID 28554312